One subsystem of Path2Models BMID000000141736, a genome-scale metabolic model of Sclerotinia sclerotiorum (strain ATCC 18683 / 1980 / Ss-1): 1 reaction and 1 gene.
The model assigns no subsystems; reactions are grouped by the KEGG pathway of their KEGG reaction, so a group may be only a fragment of its pathway. Arrows are two-way because the pipeline did not curate directions.

- Dimethylallyl diphosphate + polynucleotide <-> diphosphate(3-) + tRNA containing 6-isopentenyladenosine in the intracellular. delta2-isopentenyl-diphosphate:tRNA isopentenyltransferase (EC 2.5.1.75, 2.5.1.8), encoded by SS1G_00629.

Subsystem: Zeatin biosynthesis